Lipoprotein biosynthesis (signal peptide cleavage) in Acetobacter pasteurianus

Class: Protein modification. Proteins placed by automatic annotation (unreviewed entries).

Other members. Genes: lspA (APE01nite_07700, A0A4Y3TTB4)
